MapMan bin: Lipid metabolism > lipid A biosynthesis > tetra-acyl-disaccharide kinase (LpxK)
Species: Brassica oleracea
Database: MapMan bin assignment (PLAZA 5.0)
Identifier: 5.6.5
Parent bin: Lipid metabolism > lipid A biosynthesis

Genes assigned to this bin (1):
- BolC2t10525H
